Histidine metabolism in Sutterellaceae bacterium 4NBBH2 (metagenomic species pangenome msp_0239)
Subsystem of Gut microbiome atlas model msp_0239, a genome-scale metabolic model of Sutterellaceae bacterium 4NBBH2 (metagenomic species pangenome msp_0239). It holds 11 reactions.
The model file names no subsystems; reactions are grouped by the subsystem or pathway that their identifiers have in BiGG, VMH, KEGG or MetaCyc, so a group may be only a fragment of its pathway.

- ATP + PRPP => PPi + Phosphoribosyl-ATP in the cytosol. 1-(5-Phospho-D-ribosyl)-ATP:pyrophosphate phosphoribosyl-transferase (EC 2.4.2.17), no gene assigned.
- H2O + Phosphoribosyl-ATP => PPi + Phosphoribosyl-AMP in the cytosol. Phosphoribosyl-ATP pyrophosphohydrolase (EC 3.6.1.31), no gene assigned.
- H2O + Phosphoribosyl-AMP <=> phosphoribosylformiminoaicar-phosphate in the cytosol. 1-(5-phospho-D-ribosyl)-AMP 1,6-hydrolase (EC 3.5.4.19), no gene assigned.
- phosphoribosylformiminoaicar-phosphate <=> phosphoribulosylformimino-AICAR-phosphate in the cytosol. N-(5'-Phospho-D-ribosylformimino)-5-amino-1- (EC 5.3.1.16), no gene assigned.
- L-Glutamine + phosphoribulosylformimino-AICAR-phosphate => L-Glutamate + H+ + D-erythro-imidazol-glycerol-phosphate + AICAR in the cytosol. Imidazole-glycerol-3-phosphate synthase (EC 2.4.2.-, 4.1.3.-, 4.3.2.10), no gene assigned.
- 2-Oxoglutarate + L-histidinol-phosphate <=> L-Glutamate + imidazole acetol-phosphate in the cytosol. 5-Amino-2-oxopentanoate:2-oxoglutarate aminotransferase (EC 2.6.1.9), no gene assigned.
- D-erythro-imidazol-glycerol-phosphate => H2O + imidazole acetol-phosphate in the cytosol. D-erythro-1-(Imidazol-4-yl)glycerol 3-phosphate hydro-lyase (EC 4.2.1.19), no gene assigned.
- H2O + Carnosine <=> beta-Alanine + L-Histidine in the cytosol. Nalpha-(beta-alanyl)-L-histidine hydrolase (EC 3.4.13.3, 3.4.13.20), no gene assigned.
- L-Histidine <=> NH3 + Urocanate in the cytosol. L-Histidine ammonia-lyase (EC 4.3.1.3), no gene assigned.
- H2O + L-histidinol-phosphate => Phosphate + H+ + L-Histidinol in the cytosol. L-Histidinol-phosphate phosphohydrolase (EC 3.1.3.15), no gene assigned.
- H2O + NAD + Imidazole acetaldehyde => NADH + 2 H+ + 4-Imidazoleacetate in the cytosol. Imidazole acetaldehyde:NAD+ oxidoreductase (EC 1.2.1.3), no gene assigned.